Glutathione biosynthesis in Vibrio palustris

Class: Sulfur metabolism. Proteins placed by automatic annotation (unreviewed entries).

Sub-pathway: glutathione from L-cysteine and L-glutamate
Step 1 of 2: glutamate--cysteine ligase (EC 6.3.2.2). Genes: gshA (VPAL9027_00008, A0A1R4AZK8)
  L-cysteine + L-glutamate + ATP = gamma-L-glutamyl-L-cysteine + ADP + phosphate + H(+) [RHEA:13285]
Step 2 of 2: glutathione synthase (EC 6.3.2.3). Genes: gshB (VPAL9027_02958, A0A1R4B7S5)
  gamma-L-glutamyl-L-cysteine + glycine + ATP = glutathione + ADP + phosphate + H(+) [RHEA:13557]
